# RNA biosynthesis > transcriptional regulation > NIN-like  transcription factor superfamily > transcription factor (NLP)

Organism: Tarenaya hassleriana
Source: MapMan bin assignment (PLAZA 5.0)

Genes assigned to this bin (10):
- THA.LOC104809819
- THA.LOC104803900
- THA.LOC104811470
- THA.LOC104809320
- THA.LOC104815171
- THA.LOC104807396
- THA.LOC104804078
- THA.LOC104819685
- THA.LOC104806445
- THA.LOC104813049

Identifier: 15.5.6.2
Parent bin: RNA biosynthesis > transcriptional regulation > NIN-like  transcription factor superfamily
